Phytoene biosynthesis in Mixia osmundae IAM 14324

Class: Carotenoid biosynthesis. Proteins placed by automatic annotation (unreviewed entries).

Sub-pathway: all-trans-phytoene from geranylgeranyl diphosphate
Step 1 of 1: 15-cis-phytoene synthase (EC 2.5.1.32); lycopene beta-cyclase (EC 5.5.1.19). Genes: Mo05906 (E5Q_05906, G7E994)
  2 (2E,6E,10E)-geranylgeranyl diphosphate = 15-cis-phytoene + 2 diphosphate [RHEA:34475]
  gamma-carotene = all-trans-beta-carotene [RHEA:32239]
  all-trans-lycopene = gamma-carotene [RHEA:32219]
